Organism: Manihot esculenta
Source: MapMan bin assignment (MapMan store resource 540)

Genes assigned to this bin (1):
- LOC110631133 (T-complex protein 1 subunit gamma)

MapMan bin: Cytoskeleton organisation > actin and tubulin folding > CCT chaperonin folding complex > subunit gamma (CCT3)
Identifier: 20.3.1.3
Parent bin: Cytoskeleton organisation > actin and tubulin folding > CCT chaperonin folding complex
